DNA replication in Puccinia coronata f. sp. avenae

Class: Genetic information processing. Proteins placed by automatic annotation (unreviewed entries).

Member: ribonucleoside-diphosphate reductase (EC 1.17.4.1). Genes: PCANC_04519 (A0A2N5UVC0), PCANC_09881 (A0A2N5UXD9)
  a 2'-deoxyribonucleoside 5'-diphosphate + [thioredoxin]-disulfide + H2O = a ribonucleoside 5'-diphosphate + [thioredoxin]-dithiol [RHEA:23252]
